Sulfur metabolism in Marinobacterium georgiense DSM 11526
Subsystem of EMBL GEMs Marinobacterium georgiense DSM 11526, a genome-scale metabolic model of Marinobacterium georgiense DSM 11526. It holds 4 reactions and 3 genes.
The model file names no subsystems; reactions are grouped by the subsystem or pathway that their identifiers have in BiGG, VMH, KEGG or MetaCyc, so a group may be only a fragment of its pathway.

1. FMNH2 dependent monooxygenase
   Reduced FMN + O2 + Taurine => Aminoacetaldehyde + FMN + H+ + H2O + Sulfite  (cytosol)

2. Aminoacetaldehyde oxidation
   Aminoacetaldehyde + H2O + NAD+ => Glycine + 2 H+ + NADH  (cytosol)
   Genes: WP_091826206.1

3. Sulfite reductase (NADPH2), EC 1.8.1.2
   5 H+ + 3 NADPH + Sulfite => 3 H2O + Hydrogen sulfide + 3 NADP+  (cytosol)
   Genes: WP_091821612.1 and WP_091827134.1

4. Metanesulfonate reductase  NADPH2, EC 1.8.2.2
   3 H2O + 3 NADP+ + Methanethiol <=> 4 H+ + Methanesulfonate + 3 NADPH  (cytosol)

Genes: WP_091826206.1, WP_091821612.1, WP_091827134.1